2763661.3 (emmamglass/ProbioticsAndWomensHealth): Reactions with no subsystem
Organism: Bianquea renquensis
96 reactions and 175 genes.
Identifiers like cthd:CDO33_10450 are KEGG genes, often of other species, which seem to stand in for this genome's matching genes.

reaction | equation | compartment | EC | gene rule | PMID
Melibiose Galactohydrolase (Glc-A) | H2O + Melibiose <-> Galactose + ALPHA-D-GLUCOSE | cytosol | - | cthd:CDO33_10450 or cce:Ccel_1002 or bpro:PMF13cell1_01199 or pswu:SY83_02135 or ega:AL523_16740 or vbc:C5Q97_15270 or mas:Mahau_1075 or taz:TREAZ_2287 or coh:EAV92_00055 | -
B-Galactosidase | D-Glucose + Galactose -> LACT + H2O | cytosol | 3.2.1.108, 3.2.1.23 | mro:MROS_0969 or cspu:CGC55_10415 or tsc:TSC_c19250 or clb:Clo1100_0159 or pswu:SY83_01535 or pjd:Pjdr2_4178 or bli:BL03780 or saca:FFV09_20810 or alus:STSP2_02529 or lrs:PX52LOC_03356 or fgi:OP10G_0307 | -
UDP-galactose:D-glucose 4-beta-D-galactotransferase | UDP-galactose + ALPHA-D-GLUCOSE <-> UDP + LACT | cytosol | 2.4.1.22 | - | -
4-O-beta-D-mannopyranosyl-D-glucopyranose:phosphate alpha-D-mannosyltransferase | D-Mannose1-phosphate + ALPHA-D-GLUCOSE -> (Glc)1 (Man)1 + Phosphate | cytosol | 2.4.1.281 | muh:HYN43_001760 | -
Pled | 2 GTP <-> cdiGMP + 2 PPi + 2 H+ | cytosol | 2.7.7.65 | gsk:KN400_1695 or orm:HTY61_05640 or nch:A0U93_08230 or dau:Daud_0377 or mbak:MSBR3_0584 or agn:AFK25_04715 or ddf:DEFDS_0697 or rbm:TEF_07250 or dto:TOL2_C38020 or hba:Hbal_2648 or twi:Thewi_2388 or tjr:TherJR_1765 or drm:Dred_1554 or des:DSOUD_1479 or dal:Dalk_2836 or cdc:CD196_0477 or sulf:CAP31_05005 or csn:Cyast_1025 or sphn:BV902_20090 or mhaz:BHR79_03895 or bex:A11Q_2230 or mzi:HWN40_06070 or mhor:MSHOH_2111 or gph:GEMMAAP_03145 or gtl:EP073_05690 or ark:D6B99_10460 or mzi:HWN40_09105 or ddf:DEFDS_0225 or gtl:EP073_00665 or kst:KSMBR1_1896 or hao:PCC7418_0496 | -
Atp:L-Selenomethione S-Adenosyltransferase | Selenomethionine + H2O + ATP <-> Se-Adenosylselenomethionine + Phosphate + PPi + H+ | cytosol | 2.5.1.6 | hsc:HVS_01365 or aac:Aaci_2574 or cth:Cthe_2251 | -
N-Acetylmuramoyl-Ala amidohydrolase | N-Acetylmuramoyl-Ala + H2O <-> N-Acetyl-D-muramoate + L-Alanine | cytosol | 3.5.1.28 | aoc:Aocu_11930 or tbz:BK011_10270 or cbt:CLH_2946 or baci:B1NLA3E_18355 or cpro:CPRO_29310 or tjr:TherJR_2938 or roc:HF520_02550 or len:LEP3755_00030 or pmq:PM3016_5419 or cbol:CGC65_22710 or clj:CLJU_c03740 or gfe:Gferi_09825 or bcef:BcrFT9_00794 or capr:EQM14_14695 or pbk:Back11_10190 or cth:Cthe_0605 or bwe:BcerKBAB4_3361 or nth:Nther_2544 or aft:BBF96_02750 or bfx:BC359_13315 or cmiu:B1H56_01375 or csh:Closa_2201 | -
Protein biosynthesis | 0.5 L-Alanine + 0.25 L-Arginine + 0.5 L-Asparagine + 0.5 L-Aspartate + 0.05 L-Cysteine + 0.25 L-Glutamine + 0.5 L-Glutamate + 0.5 Glycine + 0.05 L-Histidine + 0.5 L-Isoleucine + 0.5 L-Leucine + 0.5 L-Lysine + 0.25 L-Methionine + 0.5 L-Phenylalanine + 0.25 L-Proline + 0.5 L-Serine + 0.5 L-Threonine + 0.05 L-Tryptophan + 0.25 L-Tyrosine + 0.5 L-Valine + H2O + 20 ATP -> Protein biosynthesis + 20 ADP + 20 Phosphate | cytosol | - | - | -
Biomass Reaction | 0.4 Protein biosynthesis + 0.15 RNA transcription + 0.05 DNA replication + 0.05 Lipid + 0.2 Cell Wall polymer + 0.2 Cofactor Pool + 20 H2O + 20 ATP -> Biomass + 20 ADP + 20 Phosphate | cytosol | - | - | -
ATP:N-acetyl-D-glucosamine 1-phosphotransferase | N-Acetyl-beta-D-glucosamine + ATP <-> 2-acetamido-2-deoxy-1-O-phosphonato-alpha-D-glucopyranose + ADP + H+ | cytosol | 2.7.1.162 | avi:Avi_0051 or mro:MROS_1678 | -
ATP:N-acetyl-D-hexosamine 1-phosphotransferase | N-Acetyl-D-hexosamine + ATP <-> 2-acetamido-2-deoxy-1-O-phosphonato-alpha-D-glucopyranose + ADP + H+ | cytosol | 2.7.1.162 | bbrj:B7017_1781 or bbf:BBB_0978 | -
O3-Acetyl-L-serine acetate-lyase (adding hydrogen sulfide) | H2S2O3 + O-Acetyl-L-serine + trdrd <-> Sulfite + Acetate + H+ + L-Cysteine + trdox | cytosol | 2.5.1.47, 2.5.1.49 | clb:Clo1100_3840 or esu:EUS_26760 or tro:trd_A0827 or cpro:CPRO_10200 or cad:Curi_c04100 or csci:HDCHBGLK_02428 or pfla:Pflav_073950 | -
acetate:[acyl-carrier-protein] ligase (AMP-forming) | ATP + Acetate + ACP <-> PPi + AMP + H+ + Acetyl-ACP | cytosol | 6.2.1.35 | - | -
Hydrogen Sulfide Nadp Oxidoreductase | 3 H2O + NADP + H2S <-> NADPH + 5 H+ + Sulfite | cytosol | - | sse:Ssed_3767 or rpc:RPC_0660 or tto:Thethe_01567 | -
Cyanoglycoside glucohydrolase | Cyanoglycoside + H2O <-> Cyanohydrin + D-Glucose | cytosol | 3.2.1.21 | phe:Phep_4104 or noa:BKM31_32915 or pary:A4V02_09075 or css:Cst_c02510 or pow:IJ21_33090 or now:GBF35_11770 | -
NADH:(quinone-acceptor) oxidoreductase | Vitamin K + NADH + H+ <-> Reduced Vitamin K + NAD | cytosol | 1.6.5.2 | mtp:Mthe_1261 or dat:HRM2_16600 | -
2-oxoglutarate synthase | Reducedferredoxin + CO2 + H+ + Succinyl-CoA <-> Oxidizedferredoxin + CoA + 2-Oxoglutarate | cytosol | 1.2.7.3 | tte:TTE2199 or cale:FDN13_11440 or mzi:HWN40_08815 or cazo:G3A45_06950 or cck:Ccar_07575 or dma:DMR_18770 | -
(FeFe)-hydrogenase | 2 H+ + 2 Reducedferredoxin <-> 2 Oxidizedferredoxin + H2 | cytosol | 1.12.7.2, 1.12.99.- | hor:Hore_02090 or acel:acsn021_01060 or pca:Pcar_2502 | -
rxn39948_c | CoA + CO2 + H+ + Reducedferredoxin + Methylcorrinoid <-> H2O + Acetyl-CoA + Oxidizedferredoxin + Corrinoid | cytosol | - | - | -
acetyl-CoA:phosphinothricin N-acetyltransferase | L-2-Amino-4-(hydroxymethylphosphinyl)butanoate + Acetyl-CoA <-> N-Acetylphinothricin + CoA + H+ | cytosol | 2.3.1.183 | ag:CAA35093 | -
Acetyl-Coa Carboxylase (Biotin-Dependent) | Acetyl-CoA + Carboxybiotin-carboxyl-carrier protein <-> Malonyl-CoA + Holo-[carboxylase] | cytosol | 6.4.1.2 | cpat:CLPA_c39540 or ccel:CCDG5_1579 or shu:SHYC_06130 | -
b-ketoacyl synthetase (n-C14:0) | 12 NADPH + Acetyl-CoA + 17 H+ + 6 Malonyl-CoA -> 5 H2O + 12 NADP + 7 CoA + 6 CO2 + Myristic acid | cytosol | - | - | -
Lysophospholipase L2 (2-acylglycerophosphotidate, n-C14:0) | 2-tetradecanoyl-sn-glycerol 3-phosphate + H2O <-> Myristic acid + 2 H+ + Glycerol-3-phosphate | cytosol | 3.1.1.5 | - | -
Phosphatidylglycerol synthase (n-C14:0) | CDP-1,2-ditetradecanoylglycerol + Glycerol-3-phosphate <-> Phosphatidylglycerophosphate ditetradecanoyl + CMP | cytosol | 2.7.8.5 | - | -
Lipid composition | 0.005 Phosphatidylglycerol dioctadecanoyl + 0.005 Diglucosyl-1,2 dimyristoylglycerol + 0.005 Phosphatidylglycerophosphate ditetradecanoyl + 0.005 Phosphatidylglycerophosphate dihexadecanoyl + 0.005 Diglucosyl-1,2 dipalmitoylglycerol + 0.005 Monoglucosyl-1,2 dipalmitoylglycerol + 0.005 Monoglucosyl-1,2 dimyristoylglycerol -> Lipid | cytosol | - | - | -
Phosphatidylglycerol synthase (n-C16:0) | CDP-1,2-dihexadecanoylglycerol + Glycerol-3-phosphate <-> Phosphatidylglycerophosphate dihexadecanoyl + CMP | cytosol | 2.7.8.5 | - | -
Lysophospholipase L2 (2-acylglycerophosphotidate, n-C16:0) | 2-hexadecanoyl-sn-glycerol 3-phosphate + H2O <-> 2 H+ + Glycerol-3-phosphate + Palmitate | cytosol | 3.1.1.5 | - | -
Lysophospholipase L1 (2-acylglycerophosphotidate, n-C18:0) (periplasm) | H2O + 1-octadecanoyl-sn-glycerol 3-phosphate <-> H+ + Glycerol-3-phosphate + ocdca | cytosol | 3.1.1.5 | - | -
Phospholipase A2 (phosphatidate, n-C18:0) (periplasm) | 1,2-dioctadecanoyl-sn-glycerol 3-phosphate + H2O <-> ocdca + 1-octadecanoyl-sn-glycerol 3-phosphate + 2 H+ | cytosol | 3.1.1.4 | - | -
Phospholipase A1 (phosphatidate, n-C16:0) (periplasm) | H2O + 1,2-dihexadecanoyl-sn-glycerol 3-phosphate <-> H+ + Palmitate + 2-hexadecanoyl-sn-glycerol 3-phosphate | cytosol | 3.1.1.32 | - | -
Phospholipase A1 (phosphatidate, n-C14:0) (periplasm) | 1,2-ditetradecanoyl-sn-glycerol 3-phosphate + H2O <-> H+ + Myristic acid + 2-tetradecanoyl-sn-glycerol 3-phosphate | cytosol | 3.1.1.32 | - | -
biotin carboxylase | H2CO3 + Holo-[carboxylase] + ATP <-> Carboxybiotin-carboxyl-carrier protein + ADP + Phosphate + H+ | cytosol | 6.3.4.14 | cbj:H04402_03695 | -
1,2-Dihydroxy-1,2-dihydrophenylacetyl-CoA Hydratase/Isomerase/Ketothiolase complex | 1,2-Dihydroxy-1,2-dihydrophenylacetyl-CoA + 2 H2O + CoA <-> Acetyl-CoA + H+ + (3S)-3-Hydroxyadipyl-CoA + H2 | cytosol | - | - | -
Fatty acid oxidation (octadecanoate) | 8 NADH + PPi + AMP + 9 Acetyl-CoA + 9 H+ + 8 FADH2 -> 8 H2O + ATP + 8 NAD + 9 CoA + 8 FAD + ocdca | cytosol | - | - | -
Cofactor Pool | 0.005 Mn2+ + 0.005 BIOT + 0.005 PAN + 0.005 Pyridoxol + 0.005 Folate + 0.005 Nicotinamide + 0.005 ABEE + 0.005 Riboflavin + 0.005 Thiamin + 0.005 Co2+ + 0.005 Mg + 0.005 Na+ + 0.005 Ca2+ + 0.005 Fe2+ + 0.005 K+ + 0.005 Cl- + 0.005 Acetyl-CoA + 0.0005 CoA + 0.0005 FAD + 0.005 NAD + 0.005 NADH + 0.005 NADP + 0.005 NADPH + 0.005 ATP + 0.005 ADP + 0.5 Phosphate + 0.005 PPi + 0.005 GTP + 0.005 GDP -> Cofactor Pool | cytosol | - | - | -
Fatty acid oxidation (n-C16:0) | 7 NADH + PPi + AMP + 8 Acetyl-CoA + 8 H+ + 7 FADH2 -> 7 H2O + ATP + 7 NAD + 8 CoA + 7 FAD + Palmitate | cytosol | - | - | -
rxn41598_c | 12 Reduced-ferredoxins + 40 H2O + 40 ATP + N2 <-> 12 Oxidized-ferredoxins + 40 ADP + 40 Phosphate + 2 NH3 + 26 H+ + 3 H2 | cytosol | 1.18.6.2 | - | -
Phenylacetyl-CoA oxygenase/reductase | O2 + Phenylacetyl-CoA + H2 <-> 1,2-Dihydroxy-1,2-dihydrophenylacetyl-CoA | cytosol | - | - | -
methanethiol:[Co(I) corrinoid protein] Co-methyltransferase | Corrinoid + MTTL <-> Methylcorrinoid + H2S | cytosol | - | - | -
R05659 | 2-Inosose -> D-2,3-Diketo 4-deoxy-epi-inositol + H2O | cytosol | - | tvu:AB849_001075 or ruk:A4V00_06875 or satk:SA2016_1144 or rxy:Rxyl_1722 or sino:SS05631_b62190 or vne:CFK40_03845 | -
UDP-N-acetyl-D-glucosamine:protein-O-beta-N-acetyl-D-glucosaminyl transferase | [Protein]-L-serine + UDP-N-acetylglucosamine <-> [Protein]-3-O-(N-acetyl-D-glucosaminyl)-L-serine + UDP | cytosol | 2.4.1.255 | mana:MAMMFC1_02625 | -
(S)-2-Acetolactate pyruvate-lyase (carboxylating) | 2-Hydroxyethyl-ThPP + Pyruvate <-> TPP + (2S)-2-hydroxy-2-methyl-3-oxobutanoate | cytosol | 2.2.1.6 | ccel:CCDG5_1119 or cace:CACET_c09920 or csr:Cspa_c54110 | -
(S)-2-Aceto-2-hydroxybutanoate pyruvate-lyase (carboxylating) | 2-Oxobutyrate + 2-Hydroxyethyl-ThPP <-> 2-Aceto-2-hydroxybutanoate + TPP | cytosol | 2.2.1.6 | ccel:CCDG5_1119 or cace:CACET_c09920 or csr:Cspa_c54110 | -
2-Acetolactate pyruvate-lyase (carboxylating) | Pyruvate + 2-Hydroxyethyl-ThPP <-> TPP + ALCTT | cytosol | 2.2.1.6 | ccel:CCDG5_1119 or cace:CACET_c09920 or csr:Cspa_c54110 | -
UDP-glucose:ditrans,octacis-undecaprenyl-phosphate glucose phosphotransferase | (2Z,6Z,10Z,14Z,18Z,22Z,26Z,30Z,34E,38E)-3,7,11,15,19,23,27,31,35,39,43-undecamethyltetratetraconta-2,6,10,14,18,22,26,30,34,38,42-undecaen-1-yl phosphate + UDP-glucose <-> alpha-D-Glucopyranosyl-diphospho-ditrans,octacis-undecaprenol + UMP | cytosol | 2.7.8.31 | saci:Sinac_5390 or hmu:Hmuk_1450 or pbor:BSF38_00473 or agv:OJF2_64560 or btho:Btheta7330_02882 | -
2-Propyn-1-al:NAD+ oxidoreductase | 2-Propyn-1-al + H2O + NAD <-> Propynoate + NADH + 2 H+ | cytosol | 1.2.1.3 | bpro:PMF13cell1_03297 | -
3'(2'),5'-BISPHOSPHATE-NUCLEOTIDASE-RXN | Adenosine 3-5-bisphosphate + H2O -> Phosphate + AMP | cytosol | 3.1.3.7 | bsto:C0V70_14280 or cle:Clole_2566 or cbar:PATL70BA_1023 or dat:HRM2_10850 or mrb:Mrub_0480 or kst:KSMBR1_2007 or cpro:CPRO_25230 | -
rxn03282 | 5beta-Cholestane-3alpha,7alpha,26-triol + NAD <-> NADH + H+ + 3alpha,7alpha-Dihydroxy-5beta-cholestan-26-al | cytosol | 1.1.1.1 | bfr:BF1290 or ccau:EG346_00710 or ttm:Tthe_0864 or btt:HD73_3744 or rpb:RPB_1148 | -
3alpha,7alpha-Dihydroxy-5beta-cholestan-26-al:NAD+ oxidoreductase | 3alpha,7alpha-Dihydroxy-5beta-cholestan-26-al + H2O + NAD <-> 3alpha,7alpha-Dihydroxy-5beta-cholestanate + NADH + 2 H+ | cytosol | 1.2.1.3 | bpro:PMF13cell1_03297 | -
dTDPglucose 4-epimerase | dTDPglucose <-> dTDP-galactose | cytosol | 5.1.3.2 | mtu:Rv0806c or nmk:CHR53_24005 or csr:Cspa_c54100 | -
Geranylgeranyl Reductase | Geranylgeranyl diphosphate + NADPH + 5 H+ <-> NADP + Phytyl diphosphate | cytosol | - | cthd:CDO33_10115 | -
2-dehydro-L-idonate:NADP+ 5-oxidoreductase | 2-Dehydro-D-galactonate + NADP <-> 2,5-diketo-D-gluconate + NADPH + H+ | cytosol | 1.1.1.274 | lacy:A4V08_24245 or sbh:SBI_02740 or rto:RTO_13060 | -
Aconitate Hydratase, Glyoxysome | Citrate <-> Isocitrate | cytosol | 4.2.1.3 | cth:Cthe_3158 | -
Fructokinase | ATP + D-Fructose <-> D-fructose-6-phosphate + ADP + H+ | cytosol | 2.7.1.1, 2.7.1.4 | micg:GJV80_01630 or cthm:CFE_0367 or cale:FDN13_12190 | -
ATP:adenylylsulfate 3'-phosphotransferase | Adenylylselenate + ATP <-> 3'-Phosphoadenylylselenate + ADP + H+ | cytosol | 2.7.1.25 | bob:GN304_01215 or pmob:HG718_01310 or rpc:RPC_4017 or gak:X907_0578 or azc:AZC_0928 or rpx:Rpdx1_0803 or nio:NITINOP_1277 | -
[enzyme]-S-sulfanylcysteine:tRNA-uridine sulfurtransferase(ATP-hydrolysing) | tRNA uridine + C15812 + ATP <-> tRNA containing s2U + C15811 + PPi + AMP | cytosol | 2.8.1.4 | rxy:Rxyl_1354 or csh:Closa_3293 | -
CTP:tRNA cytidylyltransferase | tRNA with a 3' cytidine + CTP <-> tRNA with a 3' CC + PPi + H+ | cytosol | 2.7.7.72 | dak:DaAHT2_2074 or cce:Ccel_2295 | -
ATP:tRNA adenylyltransferase | tRNA with a 3' CC + ATP <-> tRNA with a 3' CCA end + PPi + H+ | cytosol | 2.7.7.72 | dak:DaAHT2_2074 or cce:Ccel_2295 | -
ferreirin:NADP+ oxidoreductase | Dehydroferreirin + NADPH + 2 H+ <-> Ferreirin + NADP | cytosol | 1.3.1.45 | cted:CTEST_10935 | -
Udp Glucose Nad 6 Oxidoreductase | H2O + NAD + UDP-glucose -> UDPglucuronate + NADH + 4 H+ | cytosol | - | efau:EFAU085_01997 | -
2-Acylglycerol Acylhydrolase | 2-Glyceride + H2O <-> Carboxylic acid + H+ + Glycerol | cytosol | 3.1.1.23 | mpq:ABA45_16425 | -
Monocarboxylic acid amide amidohydrolase | Monocarboxylic acid amide + H2O <-> NH3 + Carboxylic acid | cytosol | 3.5.1.4 | lagg:B0E33_10030 | -
cardiolipin synthase (periplasmic, n-C18:0) | 2 Phosphatidylglycerol dioctadecanoyl <-> Glycerol + cardiolipin tetraoctadecanoyl | cytosol | - | - | -
cardiolipin hydrolase (periplasm, n-C18:0) | cardiolipin tetraoctadecanoyl + H2O <-> 1,2-dioctadecanoyl-sn-glycerol 3-phosphate + Phosphatidylglycerol dioctadecanoyl | cytosol | - | - | -
Os03g0599800 protein | UDP-L-arabinofuranose <-> UDP-L-arabinose | cytosol | 5.4.99.30 | plen:EIM92_22805 | -
4-(phosphonooxy)threonine:NAD oxidoreductase | NAD + 4-(Phosphonooxy)-threonine -> NADH + CO2 + 3-Amino-2-oxopropyl phosphate | cytosol | 1.1.1.262 | rhj:HZY79_12550 | -
tRNA-guanine:queuine tRNA-ribosyltransferase | Base Q + tRNA guanine <-> tRNA queuine + Guanine | cytosol | 2.4.2.29 | psf:PSE_3210 or acac:EYQ97_12590 | -
Purine-Nucleoside:Phosphate Ribosyltransferase | Purine + Ribose 1-phosphate -> Nebularine + Phosphate | cytosol | 2.4.2.1 | rbp:B6259_06735 | -
3-Methyl-2-Oxobutanoate:Lipoamide Oxidoreductase(Decarboxylating And Acceptor-2-Methylpropanoylating) | Lipoamide + H+ + 3-Methyl-2-oxobutanoate -> S-(2-Methylpropionyl)-dihydrolipoamide + CO2 | cytosol | 1.2.4.4 | sta:STHERM_c19760 | -
2-oxoisovalerate dehydrogenase, putative / 3-methyl-2-oxobutanoate dehydrogenase, putative / branched-chain alpha-keto acid dehydrogenase E1 alpha subunit, putative | 2-Oxo-3-methylvalerate + H+ + Lipoamide <-> S-(2-Methylbutanoyl)-dihydrolipoamide + CO2 | cytosol | 1.2.4.4 | sta:STHERM_c19760 | -
Histidinol dehydrogenase | H2O + 2 NAD + L-Histidinol <-> 2 NADH + 3 H+ + L-Histidine | cytosol | 1.1.1.23 | acac:EYQ97_09560 | -
Glycodeoxycholate amidohydrolase | Glycodeoxycholate + H2O <-> Deoxycholate + Glycine | cytosol | 3.5.1.24 | elim:B2M23_16225 | -
Taurodeoxycholate amidohydrolase | Taurodeoxycholate + H2O <-> Taurine + Deoxycholate | cytosol | 3.5.1.24 | elim:B2M23_16225 | -
diacylglycerol kinase (n-C16:0) | 1,2-Diacyl-sn-glycerol dihexadecanoyl + ATP <-> 1,2-dihexadecanoyl-sn-glycerol 3-phosphate + ADP | cytosol | 2.7.1.107 | - | -
CDP-Diacylglycerol pyrophostatase (n-C16:0) | CDP-1,2-dihexadecanoylglycerol + H2O <-> CMP + H+ + 1,2-dihexadecanoyl-sn-glycerol 3-phosphate | cytosol | 3.6.1.26 | - | -
alcohol dehydrogenase [NAD(P)+] | Fenchyl alcohol + NAD + H+ <-> (R)-(+)-Citronellal + NADH | cytosol | 1.1.1.71 | - | -
Aldehyde Dehydrogenase [Nad(P)+] | H2O + NAD + (R)-(+)-Citronellal <-> NADH + Decanoate | cytosol | 1.2.1.5 | - | -
RNA transcription | 0.5 CTP + 0.5 UTP + 2 ATP + 0.5 GTP + H2O -> RNA transcription + 2 ADP + 2 Phosphate + PPi | cytosol | - | - | -
4-Aminobenzoate Hydroxylase | ABEE + O2 + 2 H+ + NADH-P-OR-NOP <-> p-Aminophenol + H2O + CO2 + NAD(P)+ | cytosol | 1.14.13.27 | - | -
Nitric Oxide,Nad(P)H:Oxygen Oxidoreductase | 2 NO + 2 O2 + NADH-P-OR-NOP <-> H+ + 2 Nitrate + NAD(P)+ | cytosol | 1.14.12.17 | - | -
Nitrite:Nitrite Oxidoreductase | 3 Nitrite <-> H2O + H+ + Nitrate + 2 NO | cytosol | 1.7.6.1 | - | -
UDP-N-acetylmuramoyl-L-alanyl-gamma-D-glutamyl-L-lysyl-D-alanyl-D-alanine carboxypeptidase | H2O + UDPMurAc(oyl-L-Ala-D-gamma-Glu-L-Lys-D-Ala-D-Ala) <-> UDP-N-acetylmuramoyl-L-alanyl-D-glutamyl-L-lysyl-D-alanine + D-Alanine | cytosol | - | - | -
Udp-N-Acetylmuramoyl-L-Alanyl-Gamma-D-Glutamyl-L-Lysyl-D-Alanyl-D-Alanine Carboxypeptidase | H2O + UDP-N-acetylmuramoyl-L-alanyl-D-glutamyl-L-lysyl-D-alanyl-D-alanine <-> UDP-N-acetylmuramoyl-L-alanyl-D-glutamyl-L-lysyl-D-alanine + D-Alanine | cytosol | 3.4.17.8 | - | -
L-lysine:oxygen 6-oxidoreductase (deaminating) | H2O + O2 + L-Lysine <-> 2-Aminoadipate 6-semialdehyde + NH3 + H2O2 | cytosol | 1.4.3.20 | - | -
Sodium Pump | 2 K+ [extracellular] + 3 Na+ [extracellular] + H2O [extracellular] + ATP [cytosol] <-> 2 K+ [cytosol] + 3 Na+ [cytosol] + ADP [cytosol] + Phosphate [cytosol] + H+ [cytosol] | several | 3.6.3.9, 7.2.2.l | - | -
palmitoyl-UDP-glucosyltransferase (monoglucosyl) | UDP-glucose + 1,2-Diacyl-sn-glycerol dihexadecanoyl <-> Monoglucosyl-1,2 dipalmitoylglycerol + UDP | cytosol | - | - | -
palmitoyl-UDP-glucosyltransferase (diglucosyl) | UDP-glucose + Monoglucosyl-1,2 dipalmitoylglycerol <-> Diglucosyl-1,2 dipalmitoylglycerol + UDP | cytosol | - | - | -
Teichoic acid biosynthesis | N-Acetyl-beta-D-mannosaminyl-1,4-N-acetyl-D- glucosaminyldiphosphoundecaprenol + CDPglycerol -> CMP + Teichoic acid | cytosol | - | - | -
Gram positive cell wall biosynthesis | 0.05 Teichoic acid + 1.5 generic peptidoglycan (mass) -> Cell Wall polymer | cytosol | - | - | -
Peptidoglycan synthesis | Undecaprenyl-diphospho-N-acetylmuramoyl-(N-acetylglucosamine)-L-alanyl-gamma-D-glutamyl-L-lysyl-D-alanyl-D-alanine + Undecaprenyl-diphospho-N-acetylmuramoyl--N-acetylglucosamine-L-ala-D-glu-meso-2-6-diaminopimeloyl-D-ala-D-ala + 4 ATP + H2O -> generic peptidoglycan (mass) + Bactoprenyl diphosphate + 0.5 D-Alanine + 4 ADP + 4 Phosphate | cytosol | - | - | -
DNA replication | dATP + 0.5 dCTP + TTP + 0.5 dGTP + 4 ATP + H2O -> DNA replication + 4 ADP + 4 Phosphate + PPi | cytosol | - | - | -
CDP-Diacylglycerol pyrophostatase (n-C14:0) | CDP-1,2-ditetradecanoylglycerol + H2O <-> CMP + H+ + 1,2-ditetradecanoyl-sn-glycerol 3-phosphate | cytosol | 3.6.1.26 | - | -
Phosphatidate phosphatase (n-C14:0) | H2O + 1,2-ditetradecanoyl-sn-glycerol 3-phosphate <-> Phosphate + H+ + 1,2-Diacyl-sn-glycerol ditetradecanoyl | cytosol | 3.1.3.4 | - | -
myristoyl-UDP-glucosyltransferase (monoglucosyl) | 1,2-Diacyl-sn-glycerol ditetradecanoyl + UDP-glucose <-> Monoglucosyl-1,2 dimyristoylglycerol + UDP | cytosol | - | - | -
myristoyl-UDP-glucosyltransferase (diglucosyl) | UDP-glucose + Monoglucosyl-1,2 dimyristoylglycerol <-> UDP + Diglucosyl-1,2 dimyristoylglycerol | cytosol | - | - | -
Protoporphyrinogen oxidase | 3 O2 + 6 H+ + ProtoporphyrinogenIX <-> 6 H2O + Protoporphyrin | cytosol | 1.3.3.4 | - | -